A KEGG organism pathway
Organism: Bradyrhizobium vignae (Prokaryotes > Bacteria > Alphaproteobacteria > Bradyrhizobium)
The steps and any description are KEGG's general ones. This genome's genes are matched to them by orthology.

Reactions
* Dolichyl phosphate D-mannose + [Protein]-L-serine => (Man)1 (Ser/Thr)1. Dolichyl phosphate D-mannose + [Protein]-L-serine <=> Dolichyl phosphate + G13027 (R07620, EC 2.4.1.109). Catalysed by dolichyl-phosphate-mannose-protein mannosyltransferase: BRAD3257_6643.

This pathway is Mannose type O-glycan biosynthesis - Bradyrhizobium vignae.
KEGG pathway bvz00515
Class: Metabolism > Glycan biosynthesis and metabolism

Biosynthesis of mammalian O-mannosyl glycans is initiated by the transfer of mannose from mannose-P-Dol to serine or threonine residue, followed by extensions with N-acetylglucosamine (GlcNAc) and galactose (Gal) to generate core M1, M2 and M3 glycans. Core M1 and M2 glycans can then be further attached by fucose residues, sialic acid terminals and sulfatded glucuroinc acid terminals. Core M3 glycan is involved in the synthesis of alpha-dystroglycan, a heavily glycosylated protein found in muscle and brain tissues. Core M3 glycan contains a tandem repeat of ribitol 5-phosphate (Rbo5P) and -alpha3-GlcA-beta3-Xyl- repeating structures. Defects of genes encoding core glycans and modified core M3 glycans are associated with various congenital diseases, such as muscular dystrophies caused by reduced O-mannosylation of alpha-dystroglycan in skeletal muscles.
